Organism: Spirosoma telluris. Proteins placed by automatic annotation (unreviewed entries).

Sub-pathway: (S)-dihydroorotate from bicarbonate
Step 1 of 3: carbamoyl-phosphate synthase (glutamine-hydrolyzing) (EC 6.3.5.5); glutaminase (EC 3.5.1.2). Genes: carA (HMF3257_25445, A0A327NV14)
  hydrogencarbonate + L-glutamine + 2 ATP + H2O = carbamoyl phosphate + L-glutamate + 2 ADP + phosphate + 2 H(+) [RHEA:18633]
  L-glutamine + H2O = L-glutamate + NH4(+) [RHEA:15889]

Sub-pathway: UMP from orotate
Step 1 of 2: orotate phosphoribosyltransferase (EC 2.4.2.10). Genes: pyrE (HMF3257_12345, A0A327NLP2)
  orotidine 5'-phosphate + diphosphate = orotate + 5-phospho-alpha-D-ribose 1-diphosphate [RHEA:10380]

Pathway: UMP biosynthesis via de novo pathway (pyrimidine metabolism) in Spirosoma telluris.
